RNA processing > RNA modification > tRNA-derived fragment biogenesis
Carica papaya, MapMan bin assignment (PLAZA 5.0)

Identifier: 16.5.11
Parent bin: RNA processing > RNA modification
Child terms with annotated genes: RNA processing > RNA modification > tRNA-derived fragment biogenesis > T2-type RNase (RNS) (6)

RNA processing > RNA modification > tRNA-derived fragment biogenesis > T2-type RNase (RNS) (6):
- Cpa.g.sc128.31
- Cpa.g.sc128.32
- Cpa.g.sc128.33
- Cpa.g.sc128.34
- Cpa.g.sc140.43
- Cpa.g.sc8.28
